Organism: Lactuca sativa
Source: MapMan bin assignment (PLAZA 5.0)

Genes assigned to this bin (2):
- Lsat_1_v5_gn_5_118640
- Lsat_1_v5_gn_7_89161

MapMan bin: Multi-process regulation > G-protein-dependent signalling > heterotrimeric G-protein complex > component beta
Identifier: 27.9.2.3
Parent bin: Multi-process regulation > G-protein-dependent signalling > heterotrimeric G-protein complex
